A KEGG organism pathway
Organism: Edaphobacter paludis (Prokaryotes > Bacteria > Acidobacteriota > Edaphobacter)
Derived from the reference map by orthology, which does not show that the pathway is active here.
Only part of this genome's gene assignments is listed here.

Reaction sequence 1 (genes listed for only part of it)
1. L-Methionine => S-Adenosyl-L-methionine. Orthophosphate + Diphosphate + S-Adenosyl-L-methionine <=> ATP + L-Methionine + H2O (R00177, EC 2.5.1.6). Catalysed by S-adenosylmethionine synthetase: metK (P4G45_13585).
2. S-Adenosyl-L-methionine => S-Adenosyl-L-homocysteine. Reaction R04858.
3. S-Adenosyl-L-homocysteine => L-Homocysteine. S-Adenosyl-L-homocysteine + H2O <=> Adenosine + L-Homocysteine (R00192, EC 3.13.2.1). Catalysed by adenosylhomocysteinase: ahcY (P4G45_13600).
4. L-Serine + L-Homocysteine => L-Cystathionine. Reaction R01290.

Further reactions
  Tetrahydrofolate <=> 5,10-Methylenetetrahydrofolate. 5,10-Methylenetetrahydrofolate + Glycine + H2O <=> Tetrahydrofolate + L-Serine (R00945, EC 2.1.2.1). Catalysed by glycine hydroxymethyltransferase: glyA (P4G45_00210).
  L-Cystathionine => L-Cysteine. L-Cystathionine + H2O <=> L-Cysteine + Ammonia + 2-Oxobutanoate (R01001, EC 4.4.1.1). Catalysed by cystathionine gamma-lyase: P4G45_03705.
  5-Methyltetrahydrofolate <=> Tetrahydrofolate. 5-Methyltetrahydrofolate + L-Homocysteine <=> Tetrahydrofolate + L-Methionine (R00946, EC 2.1.1.13). Catalysed by 5-methyltetrahydrofolate--homocysteine methyltransferase: metH (P4G45_13415).
  Tetrahydrofolate <=> 5,10-Methylenetetrahydrofolate. [Protein]-S8-aminomethyldihydrolipoyllysine + Tetrahydrofolate <=> Dihydrolipoylprotein + 5,10-Methylenetetrahydrofolate + Ammonia (R04125, EC 2.1.2.10). Catalysed by glycine cleavage system T protein (aminomethyltransferase): gcvT (P4G45_13725).
  5,10-Methenyltetrahydrofolate => Folinic acid. Folinic acid <=> 5,10-Methenyltetrahydrofolate + H2O (R02300, EC 2.1.2.10). Catalysed by glycine cleavage system T protein (aminomethyltransferase): gcvT.
  Folinic acid => 5,10-Methenyltetrahydrofolate. ATP + Folinic acid + H+ <=> ADP + Orthophosphate + 5,10-Methenyltetrahydrofolate (R02301, EC 6.3.3.2). Catalysed by glutamate formiminotransferase / 5-formyltetrahydrofolate cyclo-ligase: ftcD (P4G45_11240).
  5-Formiminotetrahydrofolate <=> Tetrahydrofolate. 5-Formiminotetrahydrofolate + L-Glutamate <=> Tetrahydrofolate + N-Formimino-L-glutamate (R02287, EC 2.1.2.5). Catalysed by glutamate formiminotransferase / 5-formyltetrahydrofolate cyclo-ligase: ftcD.
  5,10-Methenyltetrahydrofolate => Tetrahydrofolate. 5'-Phosphoribosylglycinamide + 5,10-Methenyltetrahydrofolate + H2O <=> 5'-Phosphoribosyl-N-formylglycinamide + Tetrahydrofolate (R04326, EC 2.1.2.2). Catalysed by phosphoribosylglycinamide formyltransferase 1: purN (P4G45_15265).
  Folinic acid => Tetrahydrofolate. Folinic acid + L-Glutamate <=> Tetrahydrofolate + N-Formyl-L-glutamate (R03189, EC 2.1.2.5). Catalysed by glutamate formiminotransferase / 5-formyltetrahydrofolate cyclo-ligase: ftcD.
  10-Formyltetrahydrofolate => Tetrahydrofolate. 10-Formyltetrahydrofolate + H2O <=> Formate + Tetrahydrofolate (R00944, EC 3.5.1.10). Catalysed by formyltetrahydrofolate deformylase: purU (P4G45_12385).
  10-Formyltetrahydrofolate <=> Tetrahydrofolate. 10-Formyltetrahydrofolate + 5'-Phosphoribosylglycinamide <=> Tetrahydrofolate + 5'-Phosphoribosyl-N-formylglycinamide (R04325, EC 2.1.2.2). Catalysed by phosphoribosylglycinamide formyltransferase 1: purN.
  10-Formyltetrahydrofolate <=> Tetrahydrofolate. 10-Formyltetrahydrofolate + 1-(5'-Phosphoribosyl)-5-amino-4-imidazolecarboxamide <=> Tetrahydrofolate + 1-(5'-Phosphoribosyl)-5-formamido-4-imidazolecarboxamide (R04560, EC 2.1.2.3). Catalysed by phosphoribosylaminoimidazolecarboxamide formyltransferase / IMP cyclohydrolase: purH (P4G45_12255).

Other genes on the map
  gcvPA (P4G45_13740): glycine cleavage system P protein (glycine dehydrogenase) subunit 1 [K00282; EC 1.4.4.2]
  lpdA (P4G45_00340): dihydrolipoyl dehydrogenase [K00382; EC 1.8.1.4]
  gcvH (P4G45_13735): glycine cleavage system H protein [K02437]

This pathway is One carbon pool by folate - Edaphobacter paludis.
KEGG pathway epl00670
Class: Metabolism > Metabolism of cofactors and vitamins
